Lingo4
Organism: Mus musculus (translated from human by orthology)
Identifier: A0A0R4J0Q7

Regulation collected from pathway and interaction resources:
1. Ar (Androgen receptor) regulates transcription of Lingo4 [HTRIdb; PMID 20610535]